# Mtarc2
Organism: Mus musculus (translated from human by orthology)
Evidence: text mining, prediction, high-throughput screens or automatic expansion of pathway diagrams; not curated as such by hand
Identifier: Q922Q1
Protein name: Mitochondrial amidoxime reducing component 2

Text-mined or predicted regulation:
1. Transcription factors without a cited paper, each regulates transcription of Mtarc2: Cebpa, Ctcf, E2f1, Foxa1, Gata2, Stat1 [PAZAR, DoRothEA confidence D]; Hnf4a [PAZAR, ReMap, DoRothEA confidence B]